KDO(2)-lipid A biosynthesis in Tamilnaduibacter salinus

Class: Glycolipid biosynthesis. Proteins placed by automatic annotation (unreviewed entries).

Sub-pathway: KDO(2)-lipid A from CMP-3-deoxy-D-manno-octulosonate and lipid IV(A)
Step 3 of 4: Kdo2-lipid IVA acyltransferase (EC 2.3.1.241). Genes: lpxL (CF392_08730, A0A2A2I378)
  an alpha-Kdo-(2->4)-alpha-Kdo-(2->6)-lipid IVA + a fatty acyl-[ACP] = an alpha-Kdo-(2->4)-alpha-Kdo-(2->6)-(acyl)-lipid IVA + holo-[ACP] [RHEA:69396]

Not placed at a step:
Other members. Genes: acpP (CF392_00775, A0A2A2I8T4)
